MapMan bin: Protein biosynthesis > ribosome biogenesis > small ribosomal subunit (SSU) > SSU processome > pre-40S ribosomal subunit nuclear assembly > UtpA module > assembly factor (UTP4/PCN)
Species: Aquilegia oxysepala
Database: MapMan bin assignment (PLAZA 5.0)
Identifier: 17.1.3.2.1.2.1
Parent bin: Protein biosynthesis > ribosome biogenesis > small ribosomal subunit (SSU) > SSU processome > pre-40S ribosomal subunit nuclear assembly > UtpA module

Genes assigned to this bin (1):
- Aqoxy3G00456
